Organism: Populus trichocarpa
Source: PoplarCyc Gramene table (computationally predicted pathway/genome database)

Reaction steps:
1. S-adenosyl-L-methionine + (2S)-eriodictyol => H+ + (2S)-hesperetin + S-adenosyl-L-homocysteine (EC 2.1.1)
   no enzyme is linked to this step in the database
2. UDP-α-D-glucose + (2S)-hesperetin => hesperitin-7-O-β-D-glucoside + UDP (EC 2.4.1.185)
   no enzyme is linked to this step in the database
3. UDP-β-L-rhamnose + hesperitin-7-O-β-D-glucoside => H+ + UDP + hesperidin (EC 2.4.1.236)
   enzyme: POPTR_0008s02530.1, encoded by GDPS-49443
   enzyme: POPTR_0008s02520.1, encoded by GDPS-47265
   enzyme: POPTR_0010s24200.1, encoded by GDPS-47855
4. UDP-β-L-rhamnose + hesperitin-7-O-β-D-glucoside => neohesperidin + UDP + H+ (EC 2.4.1.-)
   no enzyme is linked to this step in the database
   follows step 2

Genes (3): GDPS-49443, GDPS-47265, GDPS-47855

Pathway name: hesperitin glycoside biosynthesis

Identifier: PWY-5105
Pathway class: Flavanone Biosynthesis
Linked pathways: (2S)-eriodictyol -> luteolin biosynthesis
Expected taxonomic range: Gunneridae
Expected taxonomic range: Rutaceae
References: PMID 10552686, 16428836, 15053528, 11746857, 16101151, 15453641, 3355718, 2610472, 10389270, 16412485, 2171434, 10626374, 12232031, 1939145

Summary (from the reference record of this pathway):
General background: Flavanone glycosides such as the sugar derivatives of hesperetin (this pathway), i.e. and naringenin (naringenin glycoside biosynthesis) are the dominant group of flavonoids found in the genus Citrus [PMID 10552686] [PMID 16428836]. The content of flavanone glycosides and their corresponding aglycones undergoes significant changes upon the attack of the phytopathogen Phytophthora citrophthora, the agent for the brown rot lesion in citrus fruits. It was discussed that these compounds participate in the defense mechanism of Citrus species and may act as fungicides [PMID 15053528]. The 2"-O-rhamnoside of hesperitin, i.e. hesperidin has been investigated with respect to its wide range of pharmacological properties and is regarded as important constituent of the human diet [PMID 11746857]. Both hesperitin and its glycoside hesperidin possess significant antioxidant and radical-scavenging properties [PMID 16101151] [PMID 15453641]. Flavanoides have been employed to investigate their impact on the reduction of lipid peroxidation. It has been demonstrated that e.g. flavanone aglycones such as hesperitin and naringenin have a better potential in their antiperoxidative action than the corresponding glycosides, i.e. hesperidin and naringin [PMID 3355718]. About the pathway: Although hesperitin is a major compound found in the plant family Rutaceae (genus Citrus) and is also present in Asteracea [PMID 2610472] and Fabaceae [PMID 10389270] its biosynthesis is still unknown. The position specific 3'-O-methyltransferase forming homoeriodictyol has been purified [PMID 16412485] but the isolation and characterization of the equivalent 4'-O-methyltransferase, assuming that hesperitin derives from eriodictyol is still lacking. The pathway starts with the formation of hesperitin-7-O-glucoside. The enzyme catalyzing the 7-O-glucosylation of flavanones has been purified from various plants with focus on the formation of naringenin glycosides. However, the isolated enzymes frequently express a comparable turnover rate towards hesperitin, as found in Citrus maxima, Citrus paradisi [PMID 2171434] and Petunia hybrida [PMID 10626374]. In contrast to that the 7-O-glucosyltransferase investigated in Citrus limon specifically glucosylates hesperitin but did not accept naringenin as a substrate. The attachment of L-rhamnose to the various positions of the glucosyl moiety is carried out by position specific flavanone 7-O-glucoside rhamnosyltransferases producing the diglycosyl flavanoids that can accumulate up to 75% of dry weight [PMID 12232031]. The formation of hesperidin from its 7-O-glucoside parallels the observation made for the 7-O-glucosyltransferase in that the UDP-rhamnose:flavanone-7-O-glucoside-2"-O-rhamnosyltransferase glycosylates both naringenin and hesperitin-7-O-glucosides with comparable efficiency [PMID 1939145]. The formation of neohesperidin (together with its naringenin derivative counterpart narirutin) catalyzed by the UDP-rhamnose:flavanone-7-O-glucoside-6"-O-rhamnosyltransferase has been demonstrated however its molecular characterization still requires further research.
